Organism: Agrobacterium tomkonis CFBP 6623. Proteins placed by automatic annotation (unreviewed entries).

Sub-pathway: 7,8-diaminononanoate from 8-amino-7-oxononanoate (SAM route)
Step 1 of 1: adenosylmethionine--8-amino-7-oxononanoate transaminase (EC 2.6.1.62). Genes: bioA (AGR3A_Lc130435, A0A1S7RGW1)
  (8S)-8-amino-7-oxononanoate + S-adenosyl-L-methionine = S-adenosyl-4-methylsulfanyl-2-oxobutanoate + (7R,8S)-7,8-diammoniononanoate [RHEA:16861]

Sub-pathway: biotin from 7,8-diaminononanoate
Step 1 of 2: dethiobiotin synthase (EC 6.3.3.3). Genes: bioD (AGR3A_Lc130434, A0A1S7RGP5)
  (7R,8S)-7,8-diammoniononanoate + CO2 + ATP = (4R,5S)-dethiobiotin + ADP + phosphate + 3 H(+) [RHEA:15805]
  (7R,8S)-8-amino-7-(carboxyamino)nonanoate + ATP = (4R,5S)-dethiobiotin + ADP + phosphate + H(+) [RHEA:63684]
Step 2 of 2: biotin synthase (EC 2.8.1.6). Genes: bioB (AGR3A_Lc130432, A0A1S7RH24)
  (4R,5S)-dethiobiotin + (sulfur carrier)-SH + 2 reduced [2Fe-2S]-[ferredoxin] + 2 S-adenosyl-L-methionine = (sulfur carrier)-H + biotin + 2 5'-deoxyadenosine + 2 L-methionine + 2 oxidized [2Fe-2S]-[ferredoxin] [RHEA:22060]

Not placed at a step:
Member. Genes: fabH (AGR3A_Lc130436, A0A1S7RGR9)
  glutaryl-CoA + malonyl-[ACP] + H(+) = 3-oxo-6-carboxyhexanoyl-[ACP] + CO2 + CoA [RHEA:67904]
  malonyl-[ACP] + an acyl-CoA + H(+) = a 3-oxoacyl-[ACP] + CO2 + CoA [RHEA:44448]

Pathway: biotin biosynthesis (cofactor biosynthesis) in Agrobacterium tomkonis CFBP 6623.
